A KEGG organism pathway
Organism: Alicyclobacillus dauci (Prokaryotes > Bacteria > Bacilli > Alicyclobacillus)
Genes are placed on KEGG's reference pathway by orthology. The organism may not use every step.

Reaction sequence 1:
1. 5-(2-Hydroxyethyl)-4-methylthiazole => 4-Methyl-5-(2-phosphooxyethyl)thiazole. ATP + 5-(2-Hydroxyethyl)-4-methylthiazole <=> ADP + 4-Methyl-5-(2-phosphooxyethyl)thiazole (R04448, EC 2.7.1.50). Catalysed by hydroxyethylthiazole kinase: thiM (NZD86_18155).
2. New starting compound: 4-Amino-5-hydroxymethyl-2-methylpyrimidine => 4-Amino-2-methyl-5-(phosphooxymethyl)pyrimidine. ATP + 4-Amino-5-hydroxymethyl-2-methylpyrimidine <=> ADP + 4-Amino-2-methyl-5-(phosphooxymethyl)pyrimidine (R03471, EC 2.7.1.49). Catalysed by hydroxymethylpyrimidine/phosphomethylpyrimidine kinase: thiD (NZD86_18160).
3. 4-Amino-2-methyl-5-(phosphooxymethyl)pyrimidine => 4-Amino-5-hydroxymethyl-2-methylpyrimidine diphosphate. ATP + 4-Amino-2-methyl-5-(phosphooxymethyl)pyrimidine <=> ADP + 4-Amino-5-hydroxymethyl-2-methylpyrimidine diphosphate (R04509, EC 2.7.4.7). Catalysed by hydroxymethylpyrimidine/phosphomethylpyrimidine kinase: thiD.
4. 4-Amino-5-hydroxymethyl-2-methylpyrimidine diphosphate + 4-Methyl-5-(2-phosphooxyethyl)thiazole => Thiamin monophosphate. 4-Amino-5-hydroxymethyl-2-methylpyrimidine diphosphate + 4-Methyl-5-(2-phosphooxyethyl)thiazole <=> Diphosphate + Thiamin monophosphate (R03223, EC 2.5.1.3). Catalysed by thiamine-phosphate pyrophosphorylase: thiE (NZD86_18150).

Reaction sequence 2 (genes listed for only part of it):
1. Sulfur-carrier protein => Adenylyl-[sulfur-carrier protein]. Sulfur-carrier protein + ATP <=> Adenylyl-[sulfur-carrier protein] + Diphosphate (R07459, EC 2.7.7.73). Catalysed by sulfur carrier protein ThiS adenylyltransferase: NZD86_16595.
2. Adenylyl-[sulfur-carrier protein] => Thiocarboxy-[sulfur-carrier protein]. [Enzyme]-S-sulfanylcysteine + Adenylyl-[sulfur-carrier protein] + Reduced acceptor <=> AMP + Thiocarboxy-[sulfur-carrier protein] + [Enzyme]-cysteine + Acceptor (R07461, EC 2.8.1.4). Catalysed by tRNA uracil 4-sulfurtransferase: thiI (NZD86_14770).
3. New starting compound: L-Tyrosine => Iminoglycine. Reaction R10246. No gene is listed for this step.
4. 1-Deoxy-D-xylulose 5-phosphate + Iminoglycine + Thiocarboxy-[sulfur-carrier protein] => 2-[(2R,5Z)-2-Carboxy-4-methylthiazol-5(2H)-ylidene]ethyl phosphate. 1-Deoxy-D-xylulose 5-phosphate + Iminoglycine + Thiocarboxy-[sulfur-carrier protein] <=> 2-[(2R,5Z)-2-Carboxy-4-methylthiazol-5(2H)-ylidene]ethyl phosphate + Sulfur-carrier protein + 2 H2O (R10247, EC 2.8.1.10). Catalysed by thiazole synthase: NZD86_22880.
5. 2-[(2R,5Z)-2-Carboxy-4-methylthiazol-5(2H)-ylidene]ethyl phosphate => 2-(2-Carboxy-4-methylthiazol-5-yl)ethyl phosphate. Reaction R09977. No gene is listed for this step.
6. New starting compound: Aminoimidazole ribotide => 4-Amino-2-methyl-5-(phosphooxymethyl)pyrimidine. Aminoimidazole ribotide + S-Adenosyl-L-methionine <=> 4-Amino-2-methyl-5-(phosphooxymethyl)pyrimidine + 5'-Deoxyadenosine + L-Methionine + Formate + CO (R03472, EC 4.1.99.17). Catalysed by phosphomethylpyrimidine synthase: thiC (NZD86_22885).
7. 4-Amino-2-methyl-5-(phosphooxymethyl)pyrimidine => 4-Amino-5-hydroxymethyl-2-methylpyrimidine diphosphate. Reaction R04509 (thiD), as in step 3 of reaction sequence 1.
8. 4-Amino-5-hydroxymethyl-2-methylpyrimidine diphosphate + 2-(2-Carboxy-4-methylthiazol-5-yl)ethyl phosphate => Thiamin monophosphate. 4-Amino-5-hydroxymethyl-2-methylpyrimidine diphosphate + 2-(2-Carboxy-4-methylthiazol-5-yl)ethyl phosphate <=> Thiamin monophosphate + Diphosphate + CO2 (R10712, EC 2.5.1.3). Catalysed by thiamine-phosphate pyrophosphorylase: thiE.
9. Thiamin monophosphate => Thiamin diphosphate. ATP + Thiamin monophosphate <=> ADP + Thiamin diphosphate (R00617, EC 2.7.4.16). Catalysed by thiamine-monophosphate kinase: thiL (NZD86_21255).

Further reactions:
- Thiamin monophosphate => Thiamine. Thiamin monophosphate + H2O <=> Thiamine + Orthophosphate (R02135, EC 3.1.3.100). Catalysed by ribosome biogenesis GTPase / thiamine phosphate phosphatase: rsgA (NZD86_14470).
- Thiamin diphosphate => Thiamin monophosphate. Thiamin diphosphate + H2O <=> Thiamin monophosphate + Orthophosphate (R00615, EC 3.6.1.-). Catalysed by ribosome biogenesis GTPase / thiamine phosphate phosphatase: rsgA.
- Thiamin diphosphate => Thiamin triphosphate. Thiamin diphosphate + ADP <=> Thiamin triphosphate + AMP (R11319, EC 2.7.4.3). Catalysed by adenylate kinase: NZD86_02400.
- D-Glyceraldehyde 3-phosphate + Pyruvate => 1-Deoxy-D-xylulose 5-phosphate. Pyruvate + D-Glyceraldehyde 3-phosphate <=> 1-Deoxy-D-xylulose 5-phosphate + CO2 (R05636, EC 2.2.1.7). Catalysed by 1-deoxy-D-xylulose-5-phosphate synthase: dxs (NZD86_11295).
- [Enzyme]-cysteine + L-Cysteine => [Enzyme]-S-sulfanylcysteine. [Enzyme]-cysteine + L-Cysteine <=> [Enzyme]-S-sulfanylcysteine + L-Alanine (R07460, EC 2.8.1.7). Catalysed by cysteine desulfurase: NZD86_08480, NZD86_14775.

Compounds on the reference map, across all species:
NAD+; Pyridoxal phosphate; Pyruvate; Glycine; Thiamin diphosphate; L-Tyrosine; L-Cysteine; D-Glyceraldehyde 3-phosphate; Thiamine; Thiamin monophosphate; 4-Amino-5-hydroxymethyl-2-methylpyrimidine; Thiamine acetic acid; Thiamin triphosphate; Aminoimidazole ribotide; 5-(2-Hydroxyethyl)-4-methylthiazole; 4-Methyl-5-(2-phosphooxyethyl)thiazole; 4-Amino-2-methyl-5-(phosphooxymethyl)pyrimidine; 4-Amino-5-hydroxymethyl-2-methylpyrimidine diphosphate; Thiamine aldehyde; 1-Deoxy-D-xylulose 5-phosphate; Iminoglycine; Sulfur-carrier protein; [Enzyme]-cysteine; [Enzyme]-S-sulfanylcysteine; Adenylyl-[sulfur-carrier protein]; Thiocarboxy-[sulfur-carrier protein]; N-Formyl-4-amino-5-aminomethyl-2-methylpyrimidine; 2-[(2R,5Z)-2-Carboxy-4-methylthiazol-5(2H)-ylidene]ethyl phosphate; 2-(2-Carboxy-4-methylthiazol-5-yl)ethyl phosphate; 4-Amino-5-aminomethyl-2-methylpyrimidine; ADP-5-ethyl-4-methylthiazole-2-carboxylate

Name of this pathway: Thiamine metabolism - Alicyclobacillus dauci
KEGG pathway adau00730
Class: Metabolism > Metabolism of cofactors and vitamins

Modules complete in this genome:
- Thiamine salvage pathway, HMP/HET => TMP (M00899)

Related pathways:
- Glycolysis / Gluconeogenesis; Purine metabolism; Glycine, serine and threonine metabolism; Cysteine and methionine metabolism; Phenylalanine, tyrosine and tryptophan biosynthesis; Vitamin B6 metabolism
